Ubiquinone biosynthesis in Orbus hercynius

Class: Cofactor biosynthesis. Proteins placed by automatic annotation (unreviewed entries).

Member: 4-hydroxybenzoate polyprenyltransferase (EC 2.5.1.39). Genes: ubiA (DES39_1427, A0A495RGW9)
  all-trans-octaprenyl diphosphate + 4-hydroxybenzoate = 4-hydroxy-3-(all-trans-octaprenyl)benzoate + diphosphate [RHEA:27782]
Member: 2-methoxy-6-polyprenyl-1,4-benzoquinol methylase (EC 2.1.1.201); demethylmenaquinone methyltransferase (EC 2.1.1.163). Genes: ubiE (DES39_1650, A0A495RCR8)
  a 2-methoxy-6-(all-trans-polyprenyl)benzene-1,4-diol + S-adenosyl-L-methionine = a 5-methoxy-2-methyl-3-(all-trans-polyprenyl)benzene-1,4-diol + S-adenosyl-L-homocysteine + H(+) [RHEA:28286]
  a 2-demethylmenaquinol + S-adenosyl-L-methionine = a menaquinol + S-adenosyl-L-homocysteine + H(+) [RHEA:42640]
Member: 4-hydroxy-3-polyprenylbenzoate decarboxylase (EC 4.1.1.98). Genes: ubiD (DES39_1977, A0A495RBQ5)
  a 4-hydroxy-3-(all-trans-polyprenyl)benzoate + H(+) = a 2-(all-trans-polyprenyl)phenol + CO2 [RHEA:41680]
Member: 3-demethylubiquinol 3-O-methyltransferase (EC 2.1.1.64); 2-polyprenyl-6-hydroxyphenol methylase (EC 2.1.1.222). Genes: ubiG (DES39_1092, A0A495RK79)
  a 3-demethylubiquinol + S-adenosyl-L-methionine = a ubiquinol + S-adenosyl-L-homocysteine + H(+) [RHEA:44380]
  a 3-(all-trans-polyprenyl)benzene-1,2-diol + S-adenosyl-L-methionine = a 2-methoxy-6-(all-trans-polyprenyl)phenol + S-adenosyl-L-homocysteine + H(+) [RHEA:31411]
Other members. Genes: ubiV (DES39_2094, A0A495RAU0), ubiU (DES39_2093, A0A495RBH6), DES39_1651 (A0A495RCE8), ubiT (DES39_1803, A0A495RDE3), DES39_1448 (A0A495RF46)
